MapMan bin: Amino acid metabolism > biosynthesis > serine family > cysteine
Species: Triticum turgidum
Database: MapMan bin assignment (PLAZA 5.0)
Identifier: 4.1.4.2
Parent bin: Amino acid metabolism > biosynthesis > serine family
Child terms with annotated genes: Amino acid metabolism > biosynthesis > serine family > cysteine > serine O-acetyltransferase (SAT) (5); Amino acid metabolism > biosynthesis > serine family > cysteine > O-acetylserine sulfydrylase (OASS) (2)

Amino acid metabolism > biosynthesis > serine family > cysteine > serine O-acetyltransferase (SAT) (5):
TRITD1Av1G202530 TRITD5Av1G240690 TRITD4Av1G015680 TRITD4Bv1G157030 TRITD4Bv1G186970

Amino acid metabolism > biosynthesis > serine family > cysteine > O-acetylserine sulfydrylase (OASS) (2):
TRITD3Av1G025210, TRITD5Bv1G006970
